Gravitropism under normal or artificial gravity environments

Organism: Vitis vinifera
Source: Plant Reactome R-VVN-9826798; GO: gravitropism (GO:0009630)

Inferred computationally, by protein orthology, from the curated rice pathway; names of forms and residue numbers follow that pathway's proteins.

Parent pathway: Responses to stimuli: abiotic stimuli and stresses
Child pathways:
- Regulation of seed germination and coleoptile growth under submergence and normal gravity environment
- Root gravitropism
- Shoot gravitropism: development, growth, and architecture of shoot in response to gravity

Participating genes (sub-pathways included) (132): Vitvi00g04528, Vitvi01g00244, Vitvi01g00288, Vitvi01g00394, Vitvi01g00442, Vitvi01g00455, Vitvi02g00048, Vitvi02g00114, Vitvi02g00250, Vitvi02g00407, Vitvi02g01286, Vitvi02g01288, Vitvi02g01365, Vitvi02g01717, Vitvi02g01729, Vitvi02g04050, Vitvi02g04095, Vitvi03g00026, Vitvi03g00137, Vitvi03g00263, Vitvi03g00304, Vitvi04g00076, Vitvi04g00091, Vitvi04g00298, Vitvi04g00511, Vitvi04g00567, Vitvi04g00573, Vitvi04g00769, Vitvi04g01151, Vitvi04g01162, Vitvi04g01234, Vitvi04g01244, Vitvi05g00442, Vitvi05g00561, Vitvi06g00652, Vitvi06g00741, Vitvi06g00787, Vitvi06g00972, Vitvi06g01344, Vitvi06g01349, Vitvi07g00063, Vitvi07g00078, Vitvi07g00167, Vitvi07g00496, Vitvi07g00515, Vitvi07g00544, Vitvi07g01475, Vitvi07g04718, Vitvi08g00108, Vitvi08g00274, Vitvi08g00977, Vitvi08g00978, Vitvi08g01143, Vitvi08g01497, Vitvi08g01603, Vitvi08g01720, Vitvi08g01924, Vitvi08g02055, Vitvi09g00753, Vitvi09g00767, Vitvi09g01011, Vitvi09g01122, Vitvi10g00017, Vitvi10g00037, Vitvi10g00094, Vitvi10g00739, Vitvi10g00838, Vitvi10g01394, Vitvi10g01476, Vitvi11g00037, Vitvi11g00197, Vitvi11g00228, Vitvi11g01186, Vitvi12g00388, Vitvi12g00670, Vitvi12g00770, Vitvi12g02059, Vitvi12g02071, Vitvi12g02204, Vitvi12g02250, Vitvi13g00004, Vitvi13g00053, Vitvi13g00177, Vitvi13g00613, Vitvi13g00692, Vitvi13g01402, Vitvi14g00093, Vitvi14g00137, Vitvi14g00183, Vitvi14g00277, Vitvi14g01899, Vitvi14g01968, Vitvi14g01985, Vitvi14g02607, Vitvi14g04138, Vitvi15g00601, Vitvi15g00612, Vitvi15g00640, Vitvi15g00643, Vitvi15g00885, Vitvi15g01003, Vitvi15g04655, Vitvi16g00068, Vitvi16g00168, Vitvi16g00280, Vitvi16g00891, Vitvi16g00942, Vitvi16g01213, Vitvi16g01371, Vitvi16g01405, Vitvi16g04340, Vitvi17g00328, Vitvi17g00374, Vitvi17g00495, Vitvi18g00042, Vitvi18g00111, Vitvi18g00127, Vitvi18g00454, Vitvi18g00463, Vitvi18g00602, Vitvi18g00667, Vitvi18g00777, Vitvi18g00924, Vitvi18g00976, Vitvi18g01048, Vitvi18g02758, Vitvi18g03385, Vitvi18g04639, Vitvi19g00061, Vitvi19g00457, Vitvi19g00538, Vitvi19g04438
Oryza sativa Japonica Group genes: CPK13, CPK5, RBOHE, RBOHF